A KEGG organism pathway
Organism: Ferroplasma acidarmanus (Prokaryotes > Archaea > Thermoplasmatota > Ferroplasma)
The steps and any description are KEGG's general ones. This genome's genes are matched to them by orthology.

Genes:
* FACI_IFERC01G0136: hypothetical protein [K01190; EC 3.2.1.23]
* FACI_IFERC01G1310: beta-glucosidase [K01190; EC 3.2.1.23]

This pathway is Other glycan degradation - Ferroplasma acidarmanus.
KEGG pathway fac00511
Class: Metabolism > Glycan biosynthesis and metabolism
